Protein lipoylation via endogenous pathway in Palleronia pelagia

Class: Protein modification. Proteins placed by automatic annotation (unreviewed entries).

Sub-pathway: protein N(6)-(lipoyl)lysine from octanoyl-[acyl-carrier-protein]
Step 1 of 2: lipoyl(octanoyl) transferase (EC 2.3.1.181). Genes: lipB (SAMN04488011_102198, A0A1H8D3N4)
  octanoyl-[ACP] + L-lysyl-[protein] = N(6)-octanoyl-L-lysyl-[protein] + holo-[ACP] + H(+) [RHEA:17665]
Step 2 of 2: lipoyl synthase (EC 2.8.1.8). Genes: lipA (SAMN04488011_101713, A0A1H8BTL7)
  [[Fe-S] cluster scaffold protein carrying a second [4Fe-4S](2+) cluster] + N(6)-octanoyl-L-lysyl-[protein] + 2 oxidized [2Fe-2S]-[ferredoxin] + 2 S-adenosyl-L-methionine + 4 H(+) = [[Fe-S] cluster scaffold protein] + N(6)-[(R)-dihydrolipoyl]-L-lysyl-[protein] + 4 Fe(3+) + 2 hydrogen sulfide + 2 5'-deoxyadenosine + 2 L-methionine + 2 reduced [2Fe-2S]-[ferredoxin] [RHEA:16585]
